A KEGG organism pathway
Organism: Geomonas diazotrophica (Prokaryotes > Bacteria > Thermodesulfobacteriota > Geomonas)
Derived from the reference map by orthology, which does not show that the pathway is active here.

Interactions and regulation (reference wiring, genes placed by orthology)
- Key: -> activation, -| inhibition, => induced expression, =| repressed expression, --- binding, -+- dissociation, ..> indirect effect, -/- lost interaction, ... state change.
- Orthophosphate is linked to KP003_05460 [phoR] (relation type not given)
- KP003_05460 [phoR] -> KP003_05455 [phoB]/KP003_17275 [phoB]; KP003_19315 [phoB1] (phosphorylation)
- KP003_16530 [cpxA] -> KP003_16525 [cpxR] (phosphorylation)
- KP003_16525 [cpxR] => KP003_21070 [degP]
- Copper is linked to KP003_16535 [cusS]/KP003_17435 [cusS] (relation type not given)
- KP003_16535 [cusS]/KP003_17435 [cusS] -> KP003_16540 [cusR]/KP003_17430 [cusR] (phosphorylation)
- KP003_16540 [cusR]/KP003_17430 [cusR] => KP003_09200 [cusC]; KP003_09195 [cusB]; KP003_09190 [cusA]
- KP003_03835 [baeS] -> KP003_03830 [baeR] (phosphorylation)
- KP003_03830 [baeR] =| KP003_10440 [mdtA]; KP003_10435 [mdtB]
- glnD -> KP003_04960 [glnB]
- KP003_04960 [glnB] -> KP003_06135 [glnL]
- KP003_06135 [glnL] -> KP003_06140 [glnG]/KP003_10455 [glnG] (phosphorylation)
- KP003_06140 [glnG]/KP003_10455 [glnG] => glnA/KP003_04955 [glnA]
- Zinc cation/Lead is linked to KP003_09170 [zraS] (relation type not given)
- KP003_09170 [zraS] -> KP003_05130 [zraR] (phosphorylation)
- Nitrogen is linked to KP003_06135 [glnL] and KP003_15675 [ntrY] (relation type not given)
- KP003_15675 [ntrY] -> KP003_03905 [ntrX] (phosphorylation)
- KP003_11980 [atoC] => KP003_12455 [ACAT]
- KP003_07240 [pilS] -> the complex of KP003_07245 [pilR] + rpoN (phosphorylation)
- the complex of KP003_07245 [pilR] + rpoN => KP003_07250 [pilA]/KP003_07255 [pilA]
- the complex of KP003_02030 [cheA] group (KP003_02030 [cheA], KP003_02615 [cheA], KP003_05530 [cheA], KP003_08550 [cheA], KP003_10315 [cheA], KP003_11730 [cheA], KP003_13680 [cheA], KP003_14880 [cheA], KP003_18955 [cheA]) + KP003_01195 [mcp] group (KP003_01195 [mcp], KP003_02045 [mcp], KP003_02315 [mcp], KP003_03210 [mcp], KP003_03825 [mcp], KP003_04370 [mcp], KP003_04565 [mcp], KP003_04575 [mcp], KP003_05500 [mcp], KP003_05520 [mcp], KP003_06015 [mcp], KP003_06030 [mcp], KP003_06075 [mcp], KP003_08290 [mcp], KP003_08755 [mcp], KP003_09635 [mcp], KP003_10705 [mcp], KP003_10895 [mcp], KP003_12645 [mcp], KP003_12730 [mcp], KP003_13615 [mcp], KP003_13855 [mcp], KP003_14890 [mcp], KP003_16095 [mcp], KP003_17410 [mcp], KP003_17425 [mcp], KP003_19780 [mcp], KP003_20870 [mcp], KP003_20895 [mcp], KP003_20965 [mcp]) + KP003_02040 [cheW] group (KP003_02040 [cheW], KP003_02625 [cheW], KP003_02635 [cheW], KP003_04570 [cheW], KP003_04580 [cheW], KP003_08560 [cheW], KP003_08570 [cheW], KP003_09545 [cheW], KP003_10305 [cheW], KP003_13675 [cheW], KP003_14885 [cheW], KP003_18950 [cheW]) -> KP003_00610 [cheY] group (KP003_00610 [cheY], KP003_02035 [cheY], KP003_02610 [cheY], KP003_02665 [cheY], KP003_05555 [cheY], KP003_09595 [cheY], KP003_09640 [cheY], KP003_10325 [cheY], KP003_11735 [cheY], KP003_13685 [cheY], KP003_13690 [cheY], KP003_14105 [cheY], KP003_18405 [cheY], KP003_19870 [cheY]); cheB group (cheB, KP003_02655 [cheB], KP003_11715 [cheB], KP003_13650 [cheB], KP003_14905 [cheB], KP003_18970 [cheB], KP003_20960 [cheBR]); KP003_02490 [cheV] (phosphorylation)
- cheB group -| KP003_01195 [mcp] group (demethylation)
- KP003_02050 [cheR] group (KP003_02050 [cheR], KP003_02650 [cheR], KP003_05510 [cheR], KP003_05900 [cheR], KP003_08565 [cheR], KP003_10300 [cheR], KP003_11725 [cheR], KP003_13655 [cheR], KP003_13665 [cheR], KP003_14895 [cheR], KP003_18960 [cheR], KP003_20960 [cheBR]) -> KP003_01195 [mcp] group (methylation)
- flgM -| KP003_17975 [fliA]

Genes
- KP003_05460: PAS domain-containing protein [K07636; EC 2.7.13.3]
- KP003_05455: response regulator [K07657]
- KP003_17275: response regulator transcription factor [K07657]
- KP003_19315: response regulator [K07658]
- KP003_02150: substrate-binding domain-containing protein [K02040]
- KP003_04505: substrate-binding domain-containing protein [K02040]
- pstS (KP003_11210): phosphate ABC transporter substrate-binding protein PstS [K02040]
- KP003_12735: substrate-binding domain-containing protein [K02040]
- pstS (KP003_17270): phosphate ABC transporter substrate-binding protein PstS [K02040]
- KP003_17415: substrate-binding domain-containing protein [K02040]
- KP003_17420: substrate-binding domain-containing protein [K02040]
- KP003_19845: substrate-binding domain-containing protein [K02040]
- KP003_20090: response regulator transcription factor [K07659]
- KP003_16530: HAMP domain-containing protein [K07640; EC 2.7.13.3]
- KP003_16525: response regulator transcription factor [K07662]
- KP003_21070: DegQ family serine endoprotease [K04771; EC 3.4.21.107]
- KP003_03835: HAMP domain-containing protein [K07642; EC 2.7.13.3]
- KP003_03830: response regulator [K07664]
- KP003_10440: efflux RND transporter periplasmic adaptor subunit [K07799]
- KP003_10435: multidrug efflux RND transporter permease subunit [K07788]
- KP003_16535: heavy metal sensor histidine kinase [K07644; EC 2.7.13.3]
- KP003_17435: heavy metal sensor histidine kinase [K07644; EC 2.7.13.3]
- KP003_16540: response regulator [K07665]
- KP003_17430: heavy metal response regulator transcription factor [K07665]
- KP003_09200: TolC family protein [K07796]
- KP003_09195: efflux RND transporter periplasmic adaptor subunit [K07798]
- KP003_09190: CusA/CzcA family heavy metal efflux RND transporter [K07787]
- KP003_11095: flagellin [K02406]
- KP003_17890: flagellin [K02406]
- KP003_19990: flagellin [K02406]
- KP003_17975: FliA/WhiG family RNA polymerase sigma factor [K02405]
- KP003_17915: flagellar motor protein [K02556]
- KP003_19985: response regulator [K07667]
- KP003_02815: ATP-binding protein [K02313]
- KP003_03750: ATP-binding protein [K02313]
- dnaA (KP003_19595): chromosomal replication initiator protein DnaA [K02313]
- citC (KP003_18495): [citrate (pro-3S)-lyase] ligase [K01910; EC 6.2.1.22]
- citD (KP003_18490): citrate lyase acyl carrier protein [K01646]
- KP003_18480: CoA ester lyase [K01644; EC 4.1.3.34]
- citF (KP003_18475): citrate lyase subunit alpha [K01643; EC 2.8.3.10]
- KP003_18470: citrate lyase holo-[acyl-carrier protein] synthase [K05964; EC 2.7.7.61]
- KP003_18465: triphosphoribosyl-dephospho-CoA synthase [K05966; EC 2.4.2.52]
- KP003_20660: triphosphoribosyl-dephospho-CoA synthase [K05966; EC 2.4.2.52]
- KP003_05660: anaerobic C4-dicarboxylate transporter [K07792]
- KP003_09370: MFS transporter [K08177]
- KP003_14490: OFA family MFS transporter [K08177]
- KP003_07420: nitrate reductase subunit alpha [K00370; EC 1.7.5.1, 1.7.99.-]
- narH (KP003_07415): nitrate reductase subunit beta [K00371; EC 1.7.5.1, 1.7.99.-]
- KP003_07405: respiratory nitrate reductase subunit gamma [K00374; EC 1.7.5.1, 1.7.99.-]
- narJ (KP003_07410): nitrate reductase molybdenum cofactor assembly chaperone [K00373]
- KP003_20600: hypothetical protein [K07346]
- KP003_07535: hypothetical protein [K02651]
- KP003_07540: Flp family type IVb pilin [K02651]
- cpaB (KP003_07550): Flp pilus assembly protein CpaB [K02279]
- KP003_07555: BON domain-containing protein [K02280]
- KP003_07565: response regulator [K02282]
- KP003_07570: CpaF family protein [K02283; EC 7.4.2.8]
- KP003_07575: type II secretion system F family protein [K12510]
- KP003_14860: type II secretion system F family protein [K12510]
- KP003_07580: type II secretion system F family protein [K12511]
- KP003_14865: type II secretion system F family protein [K12511]
- glnD (KP003_10735): [protein-PII] uridylyltransferase [K00990; EC 2.7.7.59]
- KP003_04960: P-II family nitrogen regulator [K04751]
- KP003_06135: PAS domain-containing protein [K07708; EC 2.7.13.3]
- KP003_06140: sigma-54 dependent transcriptional regulator [K07712]
- KP003_10455: sigma-54 dependent transcriptional regulator [K07712]
- KP003_04955: glutamine synthetase III [K01915; EC 6.3.1.2]
- glnA (KP003_04965): type I glutamate--ammonia ligase [K01915; EC 6.3.1.2]
- KP003_15675: HAMP domain-containing protein [K13598; EC 2.7.13.3]
- KP003_03905: sigma-54 dependent transcriptional regulator [K13599]
- KP003_09170: histidine kinase [K07709; EC 2.7.13.3]
- KP003_05130: sigma-54-dependent Fis family transcriptional regulator [K07713]
- KP003_11980: sigma-54 dependent transcriptional regulator [K07714]
- KP003_12455: thiolase family protein [K00626; EC 2.3.1.9]
- KP003_04105: dicarboxylate/amino acid:cation symporter [K11103]
- KP003_07240: PAS domain-containing protein [K02668; EC 2.7.13.3]
- KP003_07245: sigma-54 dependent transcriptional regulator [K02667]
- rpoN (KP003_15825): RNA polymerase factor sigma-54 [K03092]
- KP003_07250: prepilin-type N-terminal cleavage/methylation domain-containing protein [K02650]
- KP003_07255: prepilin-type N-terminal cleavage/methylation domain-containing protein [K02650]
- KP003_00690: hydrogenase small subunit [K06282; EC 1.12.99.6]
- KP003_04655: hydrogenase small subunit [K06282; EC 1.12.99.6]
- KP003_12755: hydrogenase small subunit [K06282; EC 1.12.99.6]
- KP003_00685: nickel-dependent hydrogenase large subunit [K06281; EC 1.12.99.6]
- KP003_04670: nickel-dependent hydrogenase large subunit [K06281; EC 1.12.99.6]
- KP003_12760: nickel-dependent hydrogenase large subunit [K06281; EC 1.12.99.6]
- cybH (KP003_00680): Ni/Fe-hydrogenase, b-type cytochrome subunit [K03620]
- KP003_02050: protein-glutamate O-methyltransferase CheR [K00575; EC 2.1.1.80]
- KP003_02650: protein-glutamate O-methyltransferase CheR [K00575; EC 2.1.1.80]
- KP003_05510: chemotaxis protein CheR [K00575; EC 2.1.1.80]
- KP003_05900: methyltransferase domain-containing protein [K00575; EC 2.1.1.80]
- KP003_08565: tetratricopeptide repeat protein [K00575; EC 2.1.1.80]
- KP003_10300: tetratricopeptide repeat protein [K00575; EC 2.1.1.80]
- KP003_11725: protein-glutamate O-methyltransferase [K00575; EC 2.1.1.80]
- KP003_13655: protein-glutamate O-methyltransferase CheR [K00575; EC 2.1.1.80]
- KP003_13665: protein-glutamate O-methyltransferase CheR [K00575; EC 2.1.1.80]
- KP003_14895: methyltransferase domain-containing protein [K00575; EC 2.1.1.80]
- KP003_18960: protein-glutamate O-methyltransferase CheR [K00575; EC 2.1.1.80]
- KP003_20960: PAS domain-containing protein [K13924; EC 2.1.1.80, 3.1.1.61]
- KP003_01195: methyl-accepting chemotaxis protein [K03406]
- KP003_02045: methyl-accepting chemotaxis protein [K03406]
- KP003_02315: HAMP domain-containing protein [K03406]
- KP003_03210: methyl-accepting chemotaxis protein [K03406]
- KP003_03825: MCP four helix bundle domain-containing protein [K03406]
- KP003_04370: methyl-accepting chemotaxis protein [K03406]
- KP003_04565: MCP four helix bundle domain-containing protein [K03406]
- KP003_04575: MCP four helix bundle domain-containing protein [K03406]
- KP003_05500: methyl-accepting chemotaxis protein [K03406]
- KP003_05520: MCP four helix bundle domain-containing protein [K03406]
- KP003_06015: methyl-accepting chemotaxis protein [K03406]
- KP003_06030: cache domain-containing protein [K03406]
- KP003_06075: MCP four helix bundle domain-containing protein [K03406]
- KP003_08290: methyl-accepting chemotaxis protein [K03406]
- KP003_08755: MCP four helix bundle domain-containing protein [K03406]
- KP003_09635: methyl-accepting chemotaxis protein [K03406]
- KP003_10705: methyl-accepting chemotaxis protein [K03406]
- KP003_10895: chemotaxis protein [K03406]
- KP003_12645: methyl-accepting chemotaxis protein [K03406]
- KP003_12730: methyl-accepting chemotaxis protein [K03406]
- KP003_13615: methyl-accepting chemotaxis protein [K03406]
- KP003_13855: cache domain-containing protein [K03406]
- KP003_14890: cache domain-containing protein [K03406]
- KP003_16095: methyl-accepting chemotaxis protein [K03406]
- KP003_17410: methyl-accepting chemotaxis protein [K03406]
- KP003_17425: methyl-accepting chemotaxis protein [K03406]
- KP003_19780: bacteriohemerythrin [K03406]
- KP003_20870: methyl-accepting chemotaxis protein [K03406]
- KP003_20895: HAMP domain-containing protein [K03406]
- KP003_20965: MCP four helix bundle domain-containing protein [K03406]
- KP003_02040: chemotaxis protein CheW [K03408]
- KP003_02625: chemotaxis protein CheW [K03408]
- KP003_02635: chemotaxis protein CheW [K03408]
- KP003_04570: chemotaxis protein CheW [K03408]
- KP003_04580: chemotaxis protein CheW [K03408]
- KP003_08560: chemotaxis protein CheW [K03408]
- KP003_08570: chemotaxis protein CheW [K03408]
- KP003_09545: chemotaxis protein CheW [K03408]
- KP003_10305: chemotaxis protein CheW [K03408]
- KP003_13675: chemotaxis protein CheW [K03408]
- KP003_14885: chemotaxis protein CheW [K03408]
- KP003_18950: chemotaxis protein CheW [K03408]
- KP003_02030: chemotaxis protein CheA [K03407; EC 2.7.13.3]
- KP003_02615: chemotaxis protein CheA [K03407; EC 2.7.13.3]
- KP003_05530: chemotaxis protein CheA [K03407; EC 2.7.13.3]
- KP003_08550: response regulator [K03407; EC 2.7.13.3]
- KP003_10315: hybrid sensor histidine kinase/response regulator [K03407; EC 2.7.13.3]
- KP003_11730: chemotaxis protein CheA [K03407; EC 2.7.13.3]
- KP003_13680: chemotaxis protein CheA [K03407; EC 2.7.13.3]
- KP003_14880: chemotaxis protein CheW [K03407; EC 2.7.13.3]
- KP003_18955: chemotaxis protein CheA [K03407; EC 2.7.13.3]
- KP003_00610: response regulator [K03413]
- KP003_02035: response regulator [K03413]
- KP003_02610: response regulator [K03413]
- KP003_02665: response regulator [K03413]
- KP003_05555: response regulator [K03413]
- KP003_09595: response regulator [K03413]
- KP003_09640: response regulator [K03413]
- KP003_10325: response regulator [K03413]
- KP003_11735: response regulator [K03413]
- KP003_13685: response regulator [K03413]
- KP003_13690: response regulator [K03413]
- KP003_14105: response regulator [K03413]
- KP003_18405: response regulator [K03413]
- KP003_19870: response regulator [K03413]
- KP003_02655: chemotaxis response regulator protein-glutamate methylesterase [K03412; EC 3.1.1.61, 3.5.1.44]
- cheB (KP003_08545): chemotaxis-specific protein-glutamate methyltransferase CheB [K03412; EC 3.1.1.61, 3.5.1.44]
- cheB (KP003_10320): chemotaxis-specific protein-glutamate methyltransferase CheB [K03412; EC 3.1.1.61, 3.5.1.44]
- KP003_11715: chemotaxis response regulator protein-glutamate methylesterase [K03412; EC 3.1.1.61, 3.5.1.44]
- KP003_13650: chemotaxis response regulator protein-glutamate methylesterase [K03412; EC 3.1.1.61, 3.5.1.44]
- KP003_14905: chemotaxis response regulator protein-glutamate methylesterase [K03412; EC 3.1.1.61, 3.5.1.44]
- KP003_18970: chemotaxis response regulator protein-glutamate methylesterase [K03412; EC 3.1.1.61, 3.5.1.44]
- KP003_02490: chemotaxis protein [K03415]
- KP003_14925: chemotaxis protein CheB [K06597]
- KP003_07015: TRAP transporter substrate-binding protein [K11688]
- KP003_07010: TRAP transporter small permease [K11689]
- KP003_07005: TRAP transporter large permease subunit [K11690]
- KP003_14820: cytochrome bc complex cytochrome b subunit [K00412]
- KP003_13365: cbb3-type cytochrome c oxidase subunit I [K00404; EC 7.1.1.9]
- KP003_20150: cbb3-type cytochrome c oxidase subunit I [K00404; EC 7.1.1.9]
- KP003_13370: cbb3-type cytochrome c oxidase subunit II [K00405]
- KP003_20145: cbb3-type cytochrome c oxidase subunit II [K00405]
- KP003_13245: cytochrome ubiquinol oxidase subunit I [K00425; EC 7.1.1.7]
- cydB (KP003_13240): cytochrome d ubiquinol oxidase subunit II [K00426; EC 7.1.1.7]
- KP003_00735: TolC family protein [K12340]
- KP003_07160: TolC family protein [K12340]
- KP003_09340: TolC family protein [K12340]
- KP003_18445: TolC family protein [K12340]
- KP003_20750: TolC family protein [K12340]
- KP003_11045: polysaccharide biosynthesis/export family protein [K01991]
- wecB (KP003_10295): UDP-N-acetylglucosamine 2-epimerase (non-hydrolyzing) [K01791; EC 5.1.3.14]
- KP003_03390: hypothetical protein [K19668; EC 3.2.1.91]
- flgM (KP003_02750): flagellar biosynthesis anti-sigma factor FlgM [K02398]
- flgM (KP003_12725): flagellar biosynthesis anti-sigma factor FlgM [K02398]
- flgM (KP003_17940): flagellar biosynthesis anti-sigma factor FlgM [K02398]

Name of this pathway: Two-component system - Geomonas diazotrophica
KEGG pathway gnt02020
Class: Environmental Information Processing > Signal transduction
